Organism: Dorcoceras hygrometricum
Source: PlantRegMap
Method: promoter scan with the factor's binding motif, no further support

Genes with the motif in their promoter (2225):
F511_04517, F511_22819, F511_39817, F511_46279, F511_42019, F511_47148, F511_28778, F511_34818, F511_30206, F511_44717, F511_24928, F511_43513, F511_29522, F511_01174, F511_14506, F511_03746, F511_30756, F511_12657, F511_24929, F511_12026, F511_16571, F511_04284, F511_18364, F511_00615, F511_25323,
F511_37302, F511_22314, F511_44689, F511_26510, F511_25500, F511_09077, F511_42302, F511_45072, F511_36817, F511_32568, F511_14672, F511_38392, F511_36224, F511_38045, F511_02765, F511_03178, F511_33308, F511_16557, F511_33631, F511_45756, F511_47231, F511_40537, F511_47553, F511_47142, F511_31970,
F511_29581, F511_22334, F511_24430, F511_24437, F511_13481, F511_02407, F511_11825, F511_46214, F511_24495, F511_33889, F511_32797, F511_28319, F511_43582, F511_32161, F511_45949, F511_40457, F511_32120, F511_41429, F511_39996, F511_47587, F511_17377, F511_45280, F511_13435, F511_41831, F511_47215,
F511_28061, F511_47706, F511_35898, F511_43255, F511_41717, F511_41917, F511_19763, F511_13978, F511_20619, F511_14316, F511_04979, F511_26537, F511_36360, F511_15705, F511_26201, F511_26801, F511_44330, F511_32666, F511_03806, F511_23144, F511_12489, F511_42377, F511_31597, F511_03556, F511_24291,
F511_19031, F511_24315, F511_44351, F511_14771, F511_33702, F511_36597, F511_36930, F511_23855, F511_33402, F511_25264, F511_45550, F511_03284, F511_46810, F511_43928, F511_06591, F511_25021, F511_46300, F511_11492, F511_17950, F511_24930, F511_13880, F511_32778, F511_42036, F511_34858, F511_04866,
F511_21132, F511_07317, F511_44720, F511_00770, F511_21282, F511_44473, F511_40793, F511_23487, F511_37983, F511_35833, F511_43881, F511_17358, F511_45071, F511_43490, F511_14761, F511_33212, F511_35310, F511_45609, F511_26615, F511_36345, F511_01347, F511_13396, F511_32852, F511_33233, F511_46030,
F511_34038, F511_02747, F511_06470, F511_47234, F511_25726, F511_09838, F511_29650, F511_30467, F511_46210, F511_39212, F511_22529, F511_24859, F511_40173, F511_12890, F511_21815, F511_07079, F511_05510, F511_23362, F511_30178, F511_36458, F511_31927, F511_47044, F511_41535, F511_32489, F511_09823,
F511_16969, F511_16320, F511_30824, F511_02173, F511_24255, F511_08845, F511_14959, F511_27571, F511_28002, F511_47375, F511_31753, F511_29839, F511_43477, F511_45042, F511_19945, F511_18805, F511_44442, F511_35405, F511_47733, F511_25122, F511_43879, F511_33779, F511_37733, F511_11068, F511_23029,
F511_37288, F511_47007, F511_09124, F511_19300, F511_28845, F511_39001, F511_21314, F511_23446, F511_20176, F511_22581, F511_07833, F511_33307, F511_41160, F511_26345, F511_41693, F511_40849, F511_40064, F511_46902, F511_11693, F511_29926, F511_46194, F511_13963, F511_15044, F511_16629, F511_43117,
F511_26125, F511_14467, F511_22557, F511_17115, F511_41271, F511_32634, F511_44386, F511_22242, F511_35526, F511_44514, F511_34092, F511_35856, F511_44550, F511_28369, F511_35103, F511_39063, F511_06287, F511_11614, F511_06962, F511_35804, F511_23891, F511_21255, F511_07144, F511_41041, F511_03027,
F511_06537, F511_19130, F511_47358, F511_39945, F511_04300, F511_17508, F511_40567, F511_15020, F511_09145, F511_14799, F511_07763, F511_17729, F511_46634, F511_39530, F511_41150, F511_21171, F511_20089, F511_09834, F511_29216, F511_31580, F511_00085, F511_42290, F511_21249, F511_21216, F511_20990,
F511_45725, F511_02697, F511_46988, F511_11091, F511_46203, F511_44910, F511_20787, F511_46966, F511_07857, F511_31923, F511_41814, F511_21577, F511_22610, F511_05387, F511_05442, F511_39040, F511_35830, F511_36009, F511_35066, F511_24351, F511_18933, F511_43587, F511_10253, F511_28082, F511_14568,
F511_42479, F511_19833, F511_28142, F511_16998, F511_13641, F511_42218, F511_43958, F511_22580, F511_37149, F511_10648, F511_07163, F511_10895, F511_15371, F511_07455, F511_28237, F511_14114, F511_02944, F511_39452, F511_45495, F511_08110, F511_20877, F511_19415, F511_20287, F511_11504, F511_39974,
F511_25060, F511_37043, F511_43486, F511_31192, F511_46099, F511_45836, F511_04503, F511_39446, F511_42227, F511_45912, F511_31411, F511_33744, F511_26687, F511_47202, F511_21261, F511_24370, F511_46663, F511_02330, F511_38086, F511_47413, F511_20331, F511_20177, F511_43900, F511_31300, F511_23991,
F511_26851, F511_43312, F511_26202, F511_46652, F511_30036, F511_37472, F511_25713, F511_47758, F511_16890, F511_16005, F511_26318, F511_07234, F511_43892, F511_42012, F511_28092, F511_46488, F511_02011, F511_31512, F511_15288, F511_23434, F511_41940, F511_27864, F511_41574, F511_23981, F511_25074,
F511_08838, F511_12642, F511_34943, F511_03435, F511_44242, F511_45963, F511_24195, F511_08298, F511_14957, F511_09121, F511_17005, F511_20959, F511_36916, F511_38528, F511_11894, F511_45013, F511_36026, F511_42085, F511_15188, F511_01390, F511_43492, F511_43836, F511_31534, F511_29514, F511_13654,
F511_42313, F511_33147, F511_19673, F511_06085, F511_46472, F511_19877, F511_18737, F511_23561, F511_44140, F511_39232, F511_40731, F511_19276, F511_36307, F511_45558, F511_41177, F511_40284, F511_35088, F511_35065, F511_26206, F511_26761, F511_36117, F511_28756, F511_26880, F511_30612, F511_37071,
F511_41846, F511_25743, F511_42089, F511_21440, F511_10952, F511_16471, F511_29005, F511_37274, F511_33775, F511_08694, F511_24557, F511_30003, F511_04336, F511_06702, F511_29513, F511_43224, F511_43101, F511_27599, F511_14310, F511_33072, F511_02276, F511_32738, F511_26984, F511_41585, F511_47561,
F511_37562, F511_23393, F511_37469, F511_27791, F511_25270, F511_05950, F511_13286, F511_41061, F511_34431, F511_21359, F511_32910, F511_24041, F511_47377, F511_40302, F511_03967, F511_44519, F511_05519, F511_25194, F511_34617, F511_10228, F511_39983, F511_31617, F511_41352, F511_36155, F511_31296,
F511_12934, F511_38351, F511_11226, F511_27107, F511_38617, F511_22297, F511_08134, F511_42018, F511_08670, F511_32587, F511_29950, F511_36577, F511_03209, F511_07973, F511_44566, F511_25013, F511_42802, F511_17211, F511_20116, F511_40421, F511_15009, F511_09706, F511_35292, F511_28630, F511_04287,
F511_04228, F511_18084, F511_35113, F511_03977, F511_25970, F511_27735, F511_21126, F511_46235, F511_32669, F511_35851, F511_45300, F511_29963, F511_18823, F511_45025, F511_27141, F511_31098, F511_31299, F511_06254, F511_24276, F511_29967, F511_30278, F511_22043, F511_44364, F511_14967, F511_17586,
F511_05759, F511_17492, F511_31111, F511_43696, F511_27912, F511_41802, F511_15428, F511_41269, F511_15256, F511_21205, F511_32506, F511_27666, F511_44196, F511_41676, F511_36232, F511_21417, F511_34985, F511_19213, F511_11886, F511_11913, F511_45037, F511_20448, F511_09357, F511_45717, F511_30783,
F511_26802, F511_05282, F511_37463, F511_25925, F511_14524, F511_14156, F511_27475, F511_30913, F511_14874, F511_01715, F511_29739, F511_05445, F511_06122, F511_34886, F511_13769, F511_05608, F511_07764, F511_28460, F511_08813, F511_24184, F511_15794, F511_32054, F511_46193, F511_31427, F511_41372,
F511_21856, F511_37060, F511_31853, F511_09974, F511_25174, F511_19817, F511_42044, F511_04292, F511_44768, F511_26774, F511_44324, F511_13878, F511_06146, F511_46435, F511_38292, F511_13314, F511_40808, F511_03186, F511_03915, F511_40819, F511_23132, F511_46192, F511_44139, F511_42293, F511_16511,
F511_42438, F511_24570, F511_28043, F511_17982, F511_43631, F511_13870, F511_07637, F511_43773, F511_29895, F511_16063, F511_42294, F511_22462, F511_44083, F511_12091, F511_18771, F511_45420, F511_34186, F511_09198, F511_16423, F511_41311, F511_44724, F511_45090, F511_06598, F511_06569, F511_37667,
F511_14160, F511_16494, F511_44435, F511_28430, F511_18511, F511_14027, F511_10847, F511_04067, F511_19265, F511_41594, F511_37638, F511_32562, F511_32739, F511_46138, F511_14413, F511_42128, F511_21421, F511_42327, F511_12676, F511_03886, F511_45238, F511_04573, F511_44161, F511_38667, F511_33265,
F511_35835, F511_38787, F511_34167, F511_40980, F511_33873, F511_23007, F511_18446, F511_10267, F511_41709, F511_18540, F511_22630, F511_41494, F511_22335, F511_31567, F511_29518, F511_40759, F511_33042, F511_27694, F511_28686, F511_23962, F511_45277, F511_43535, F511_06154, F511_36569, F511_32395,
F511_21142, F511_24341, F511_16226, F511_43638, F511_38743, F511_41411, F511_14885, F511_41734, F511_36680, F511_19216, F511_25806, F511_34442, F511_25997, F511_46040, F511_12596, F511_43855, F511_11721, F511_46136, F511_40516, F511_39691, F511_17601, F511_23752, F511_19589, F511_46031, F511_05762,
F511_28669, F511_17696, F511_28831, F511_29834, F511_29665, F511_23011, F511_28940, F511_30922, F511_45046, F511_24721, F511_28953, F511_30763, F511_03870, F511_25875, F511_26495, F511_42335, F511_13887, F511_36471, F511_43937, F511_20958, F511_16284, F511_32926, F511_46436, F511_33662, F511_39256,
F511_27508, F511_46498, F511_11709, F511_34005, F511_31498, F511_41651, F511_07770, F511_03645, F511_43347, F511_04412, F511_26745, F511_37318, F511_22304, F511_46891, F511_34505, F511_36842, F511_23865, F511_39870, F511_30919, F511_19508, F511_27927, F511_30606, F511_35367, F511_26940, F511_16472,
F511_31757, F511_34141, F511_38115, F511_12363, F511_29145, F511_13546, F511_36425, F511_31928, F511_37873, F511_18345, F511_46434, F511_39776, F511_30672, F511_36209, F511_35584, F511_31972, F511_04508, F511_37037, F511_43564, F511_45955, F511_41245, F511_31176, F511_27962, F511_44100, F511_43650,
F511_32853, F511_27894, F511_44728, F511_47407, F511_08943, F511_45758, F511_02651, F511_35316, F511_36446, F511_20239, F511_21034, F511_32834, F511_33785, F511_47556, F511_42491, F511_16422, F511_27024, F511_44007, F511_44376, F511_41722, F511_18875, F511_01668, F511_45408, F511_08682, F511_45842,
F511_38137, F511_09128, F511_41135, F511_18951, F511_39715, F511_26784, F511_02148, F511_46103, F511_13549, F511_28472, F511_24275, F511_46037, F511_38424, F511_31175, F511_37432, F511_04526, F511_24334, F511_40388, F511_24054, F511_44911, F511_13566, F511_37356, F511_33137, F511_38813, F511_19903,
F511_35181, F511_40051, F511_44625, F511_20262, F511_38042, F511_17520, F511_16548, F511_06555, F511_25895, F511_23587, F511_40704, F511_08928, F511_37284, F511_43292, F511_32490, F511_31081, F511_21374, F511_25964, F511_30524, F511_45376, F511_45055, F511_18447, F511_09289, F511_46708, F511_18410,
F511_18701, F511_37696, F511_08434, F511_43262, F511_08730, F511_45794, F511_24326, F511_43803, F511_10712, F511_31439, F511_29938, F511_37442, F511_41506, F511_43897, F511_30707, F511_30102, F511_28949, F511_21258, F511_42770, F511_44678, F511_46497, F511_38277, F511_28131, F511_04981, F511_27429,
F511_07972, F511_24527, F511_42184, F511_00307, F511_47166, F511_19454, F511_47392, F511_26913, F511_47344, F511_40889, F511_28483, F511_19102, F511_18755, F511_27283, F511_27770, F511_10894, F511_34274, F511_41172, F511_29719, F511_08504, F511_45115, F511_38502, F511_43628, F511_43812, F511_35180,
F511_36755, F511_34757, F511_02004, F511_32294, F511_44289, F511_20264, F511_22616, F511_11244, F511_13862, F511_35844, F511_28944, F511_17214, F511_47263, F511_11088, F511_31632, F511_28278, F511_26942, F511_43734, F511_33093, F511_18995, F511_35018, F511_43893, F511_15708, F511_23644, F511_29404,
F511_08086, F511_33952, F511_01672, F511_12639, F511_21401, F511_35899, F511_11528, F511_42614, F511_39926, F511_44849, F511_38114, F511_12581, F511_23495, F511_10540, F511_16237, F511_07809, F511_43306, F511_15876, F511_12861, F511_32636, F511_38663, F511_02660, F511_22366, F511_31535, F511_40652,
F511_38246, F511_44321, F511_15159, F511_40988, F511_41359, F511_30789, F511_21324, F511_33919, F511_13422, F511_19880, F511_14123, F511_36567, F511_07878, F511_09354, F511_45258, F511_38089, F511_07836, F511_14613, F511_42188, F511_39609, F511_36510, F511_45945, F511_43060, F511_14508, F511_46474,
F511_17178, F511_21226, F511_05309, F511_37204, F511_30312, F511_18698, F511_36402, F511_25536, F511_12240, F511_42982, F511_46896, F511_10570, F511_41008, F511_43212, F511_35816, F511_23360, F511_33637, F511_47174, F511_42616, F511_41315, F511_18821, F511_23128, F511_40135, F511_33098, F511_05081,
F511_42269, F511_42920, F511_03708, F511_18618, F511_39084, F511_36102, F511_41111, F511_19230, F511_45602, F511_34844, F511_45604, F511_38771, F511_02972, F511_21758, F511_28906, F511_22774, F511_25412, F511_09820, F511_47029, F511_27914, F511_12015, F511_36913, F511_34485, F511_20117, F511_05776,
F511_29080, F511_00269, F511_34185, F511_18609, F511_26901, F511_41800, F511_19090, F511_37019, F511_16596, F511_32268, F511_45808, F511_35027, F511_40589, F511_47109, F511_32607, F511_23994, F511_39388, F511_19209, F511_34393, F511_32134, F511_37759, F511_32662, F511_20322, F511_20301, F511_28989,
F511_43072, F511_03071, F511_24124, F511_34368, F511_29263, F511_15452, F511_00063, F511_11411, F511_32359, F511_07881, F511_39353, F511_07834, F511_20590, F511_16278, F511_11289, F511_28484, F511_15413, F511_19994, F511_39707, F511_41596, F511_41635, F511_33797, F511_36103, F511_16590, F511_23036,
F511_40262, F511_44801, F511_41824, F511_42472, F511_42353, F511_41456, F511_19312, F511_32924, F511_46073, F511_30820, F511_18534, F511_36018, F511_15864, F511_37587, F511_43127, F511_06656, F511_46206, F511_23357, F511_36177, F511_25196, F511_41465, F511_21535, F511_42608, F511_22052, F511_08696,
F511_05438, F511_21854, F511_34220, F511_32921, F511_25153, F511_24196, F511_47186, F511_05093, F511_23245, F511_45615, F511_20668, F511_29603, F511_19030, F511_26830, F511_43585, F511_40622, F511_00094, F511_01920, F511_16053, F511_31509, F511_42556, F511_33457, F511_04444, F511_14208, F511_24439,
F511_33972, F511_09028, F511_13889, F511_20775, F511_14776, F511_38430, F511_22439, F511_42950, F511_11840, F511_35638, F511_41965, F511_37208, F511_34177, F511_43033, F511_31990, F511_38058, F511_45124, F511_23559, F511_23903, F511_27740, F511_37231, F511_15320, F511_22085, F511_27730, F511_24956,
F511_37906, F511_42116, F511_31844, F511_28494, F511_28403, F511_37339, F511_20615, F511_21835, F511_23339, F511_34513, F511_21858, F511_41274, F511_22647, F511_26042, F511_31813, F511_37050, F511_14814, F511_39561, F511_06084, F511_24815, F511_32061, F511_23328, F511_32289, F511_13842, F511_36970,
F511_41337, F511_24513, F511_17511, F511_27871, F511_42797, F511_32825, F511_11495, F511_38650, F511_37613, F511_27747, F511_06722, F511_24401, F511_24479, F511_37475, F511_43130, F511_11888, F511_47685, F511_27656, F511_39531, F511_43673, F511_43382, F511_08315, F511_44810, F511_45133, F511_10722,
F511_43136, F511_32635, F511_40166, F511_15151, F511_13995, F511_42798, F511_01974, F511_29454, F511_14091, F511_41357, F511_21286, F511_32430, F511_37930, F511_27066, F511_28809, F511_12922, F511_26329, F511_36308, F511_19158, F511_38838, F511_29047, F511_18822, F511_00758, F511_13793, F511_17834,
F511_46127, F511_26271, F511_17931, F511_29883, F511_32450, F511_16348, F511_43856, F511_06723, F511_11555, F511_30366, F511_36937, F511_36698, F511_20639, F511_17960, F511_15670, F511_45443, F511_41832, F511_36657, F511_38953, F511_29760, F511_11946, F511_03584, F511_22646, F511_40701, F511_32372,
F511_29052, F511_33883, F511_31784, F511_45535, F511_09086, F511_45003, F511_13879, F511_15874, F511_34680, F511_46942, F511_06307, F511_44541, F511_15426, F511_31611, F511_34398, F511_47027, F511_45740, F511_47541, F511_17266, F511_31089, F511_38455, F511_06779, F511_30591, F511_42398, F511_26457,
F511_00714, F511_31099, F511_31966, F511_29375, F511_15259, F511_20072, F511_34604, F511_38007, F511_34389, F511_07194, F511_34423, F511_17754, F511_42596, F511_39533, F511_32816, F511_42395, F511_11896, F511_47496, F511_39927, F511_04675, F511_08862, F511_21224, F511_11166, F511_39430, F511_23005,
F511_28355, F511_43653, F511_09881, F511_10473, F511_12828, F511_35489, F511_37771, F511_16283, F511_17909, F511_32307, F511_23265, F511_07502, F511_04611, F511_35482, F511_45678, F511_36101, F511_42470, F511_17204, F511_12645, F511_34045, F511_44253, F511_43978, F511_15548, F511_40024, F511_33097,
F511_06578, F511_37090, F511_34086, F511_17043, F511_14664, F511_12292, F511_25303, F511_25159, F511_26720, F511_37065, F511_28785, F511_33973, F511_43267, F511_31092, F511_26274, F511_39088, F511_45319, F511_32215, F511_15174, F511_30835, F511_42637, F511_41297, F511_26260, F511_07352, F511_26319,
F511_44607, F511_12045, F511_21619, F511_38363, F511_05443, F511_44508, F511_36270, F511_39736, F511_29364, F511_30560, F511_42022, F511_34660, F511_13766, F511_32805, F511_06571, F511_41118, F511_23646, F511_24031, F511_26976, F511_42433, F511_37263, F511_28594, F511_11505, F511_13457, F511_27698,
F511_36843, F511_20274, F511_14461, F511_13898, F511_37148, F511_33445, F511_42764, F511_44343, F511_16123, F511_27999, F511_36427, F511_05295, F511_17734, F511_10778, F511_19250, F511_43055, F511_10399, F511_34273, F511_41753, F511_38088, F511_30232, F511_38125, F511_02539, F511_30069, F511_07204,
F511_05394, F511_08675, F511_47367, F511_40443, F511_15097, F511_35981, F511_34572, F511_44214, F511_35639, F511_30103, F511_26985, F511_29268, F511_09976, F511_42144, F511_43235, F511_05532, F511_43211, F511_40930, F511_44904, F511_16989, F511_42455, F511_35794, F511_06272, F511_42434, F511_15366,
F511_21136, F511_12703, F511_33642, F511_41293, F511_33708, F511_09701, F511_30833, F511_41115, F511_38593, F511_32516, F511_27288, F511_33611, F511_09992, F511_46126, F511_44075, F511_40807, F511_35799, F511_34463, F511_37018, F511_19224, F511_08327, F511_35911, F511_17940, F511_24364, F511_27668,
F511_16849, F511_41929, F511_37508, F511_26300, F511_10101, F511_34599, F511_26323, F511_30068, F511_31005, F511_42687, F511_25622, F511_12506, F511_02512, F511_11542, F511_31170, F511_08701, F511_06885, F511_28872, F511_11900, F511_42027, F511_10158, F511_01924, F511_42728, F511_03552, F511_19165,
F511_17962, F511_44725, F511_40060, F511_18865, F511_17293, F511_32940, F511_41409, F511_38822, F511_43530, F511_39168, F511_17563, F511_13158, F511_19298, F511_44691, F511_09802, F511_28898, F511_25080, F511_26612, F511_23409, F511_39090, F511_37723, F511_42468, F511_31660, F511_43710, F511_47016,
F511_24118, F511_04035, F511_30773, F511_10884, F511_23944, F511_06707, F511_45728, F511_30460, F511_46757, F511_43472, F511_32172, F511_24168, F511_16161, F511_18508, F511_17930, F511_10734, F511_27795, F511_44038, F511_35185, F511_30598, F511_27021, F511_16832, F511_34909, F511_08490, F511_26203,
F511_43936, F511_40054, F511_36501, F511_19670, F511_05737, F511_26253, F511_31770, F511_42649, F511_07774, F511_24167, F511_21852, F511_13199, F511_14872, F511_28781, F511_41491, F511_44476, F511_09677, F511_42828, F511_35172, F511_44229, F511_38383, F511_33728, F511_37331, F511_39041, F511_47257,
F511_20975, F511_14883, F511_34934, F511_44329, F511_38989, F511_17449, F511_39917, F511_34736, F511_29020, F511_47206, F511_14143, F511_39962, F511_28232, F511_23103, F511_14115, F511_39129, F511_16331, F511_13767, F511_09932, F511_29394, F511_34859, F511_43374, F511_39515, F511_40972, F511_18006,
F511_07212, F511_15846, F511_08527, F511_25711, F511_30410, F511_43819, F511_34773, F511_22119, F511_28866, F511_39933, F511_44763, F511_21060, F511_42037, F511_39196, F511_44623, F511_26489, F511_20511, F511_07856, F511_35970, F511_10127, F511_47342, F511_08418, F511_36715, F511_45518, F511_16464,
F511_29686, F511_35328, F511_16722, F511_25587, F511_20939, F511_08326, F511_04380, F511_20024, F511_11146, F511_41752, F511_36600, F511_16995, F511_47618, F511_03170, F511_15835, F511_20526, F511_17121, F511_36966, F511_35334, F511_09981, F511_22374, F511_15423, F511_16782, F511_09379, F511_42124,
F511_10390, F511_42469, F511_44443, F511_10047, F511_38211, F511_14996, F511_45765, F511_29617, F511_38679, F511_36271, F511_04653, F511_32681, F511_12426, F511_30998, F511_31222, F511_33386, F511_23286, F511_09726, F511_20538, F511_32432, F511_33753, F511_16421, F511_37151, F511_16067, F511_47140,
F511_39354, F511_13339, F511_33434, F511_44165, F511_18441, F511_43410, F511_07934, F511_44414, F511_46647, F511_43052, F511_37620, F511_42119, F511_38138, F511_43263, F511_40645, F511_27209, F511_29287, F511_30474, F511_40639, F511_37237, F511_37435, F511_06716, F511_03955, F511_14857, F511_13272,
F511_34575, F511_43261, F511_28615, F511_04967, F511_13860, F511_17129, F511_39182, F511_02659, F511_09450, F511_18201, F511_43908, F511_17694, F511_34631, F511_42388, F511_31857, F511_35049, F511_21564, F511_10738, F511_38884, F511_20976, F511_31358, F511_42858, F511_18887, F511_20037, F511_29101,
F511_25149, F511_20333, F511_08822, F511_38380, F511_36993, F511_27410, F511_01998, F511_33638, F511_00741, F511_18023, F511_29119, F511_18982, F511_17906, F511_04848, F511_10934, F511_03718, F511_17512, F511_16783, F511_18357, F511_40286, F511_40267, F511_30980, F511_45471, F511_42635, F511_42222,
F511_31762, F511_28909, F511_44815, F511_22613, F511_31373, F511_23867, F511_10351, F511_41867, F511_34988, F511_15370, F511_42986, F511_40663, F511_30803, F511_36918, F511_38747, F511_31887, F511_31769, F511_44074, F511_27683, F511_40022, F511_43872, F511_08889, F511_38705, F511_08496, F511_17927,
F511_40651, F511_20516, F511_32571, F511_16606, F511_11755, F511_30149, F511_06429, F511_47540, F511_29363, F511_06925, F511_26064, F511_10421, F511_18040, F511_33191, F511_28518, F511_34469, F511_31600, F511_41155, F511_16528, F511_41733, F511_23019, F511_11892, F511_27800, F511_12031, F511_43120,
F511_40084, F511_47681, F511_42264, F511_35739, F511_27960, F511_15271, F511_43004, F511_23388, F511_17726, F511_23948, F511_35661, F511_46318, F511_29098, F511_23628, F511_03770, F511_44751, F511_30297, F511_29391, F511_33254, F511_40466, F511_34549, F511_45752, F511_28670, F511_04550, F511_40579,
F511_33516, F511_28867, F511_43683, F511_10660, F511_37146, F511_37808, F511_45671, F511_13399, F511_12470, F511_26758, F511_04261, F511_20666, F511_42624, F511_08137, F511_30014, F511_04294, F511_34537, F511_07879, F511_46041, F511_10697, F511_02793, F511_30691, F511_05642, F511_11050, F511_30553,
F511_27876, F511_31017, F511_30573, F511_24489, F511_14309, F511_47320, F511_01588, F511_46355, F511_43643, F511_33161, F511_47482, F511_25777, F511_46295, F511_43416, F511_01172, F511_13952, F511_30310, F511_39161, F511_17213, F511_34842, F511_16107, F511_25389, F511_44013, F511_35503, F511_00804,
F511_39906, F511_19512, F511_44035, F511_07146, F511_37991, F511_47689, F511_36346, F511_27924, F511_03773, F511_40037, F511_29580, F511_26533, F511_38833, F511_08844, F511_47230, F511_33909, F511_23934, F511_34878, F511_12552, F511_39429, F511_40251, F511_34836, F511_29256, F511_44896, F511_15694,
F511_46262, F511_36268, F511_40821, F511_41055, F511_23631, F511_18178, F511_27851, F511_30346, F511_24295, F511_12622, F511_43274, F511_29988, F511_33733, F511_23571, F511_45812, F511_36393, F511_24030, F511_20871, F511_10820, F511_41225, F511_42569, F511_29880, F511_25579, F511_44569, F511_42956,
F511_04253, F511_15758, F511_43951, F511_32867, F511_29954, F511_17840, F511_36083, F511_13834, F511_18354, F511_33582, F511_29030, F511_31316, F511_46316, F511_07171, F511_04984, F511_31537, F511_31012, F511_42910, F511_44385, F511_24909, F511_30045, F511_46760, F511_11468, F511_22521, F511_27356,
F511_27134, F511_20812, F511_28079, F511_34828, F511_25285, F511_44495, F511_35823, F511_06577, F511_18971, F511_06622, F511_25394, F511_25038, F511_08684, F511_03382, F511_34708, F511_24851, F511_02391, F511_45131, F511_13518, F511_31638, F511_44231, F511_12946, F511_47532, F511_36293, F511_40820,
F511_17854, F511_35582, F511_25466, F511_32743, F511_45188, F511_20460, F511_07327, F511_35714, F511_41487, F511_46302, F511_14278, F511_16300, F511_15760, F511_20900, F511_29680, F511_39663, F511_44518, F511_40074, F511_45334, F511_42416, F511_04023, F511_46283, F511_15745, F511_44742, F511_38117,
F511_23666, F511_24146, F511_36862, F511_35062, F511_38622, F511_34124, F511_41855, F511_01706, F511_12654, F511_44433, F511_18998, F511_30767, F511_22145, F511_14764, F511_39742, F511_03426, F511_26934, F511_44500, F511_42073, F511_47468, F511_17087, F511_03159, F511_27981, F511_23304, F511_36558,
F511_47233, F511_37118, F511_02098, F511_08677, F511_28513, F511_04310, F511_23832, F511_43633, F511_21271, F511_32838, F511_18584, F511_24504, F511_06802, F511_23423, F511_43536, F511_36587, F511_37760, F511_21733, F511_13180, F511_10306, F511_31836, F511_33298, F511_17143, F511_47228, F511_21902,
F511_46423, F511_45313, F511_43572, F511_24436, F511_09126, F511_31951, F511_07947, F511_13772, F511_41497, F511_09373, F511_27451, F511_37918, F511_05639, F511_05753, F511_04555, F511_43646, F511_46665, F511_43008, F511_29185, F511_38554, F511_07508, F511_44817, F511_45419, F511_27728, F511_43784,
F511_30924, F511_24025, F511_46326, F511_41729, F511_46926, F511_12843, F511_36283, F511_31091, F511_21130, F511_42525, F511_08719, F511_34684, F511_04220, F511_27961, F511_30476, F511_01323, F511_21678, F511_39078, F511_42995, F511_39451, F511_17684, F511_29874, F511_38002, F511_31217, F511_17937,
F511_41270, F511_01171, F511_30526, F511_30796, F511_38908, F511_41082, F511_26267, F511_27108, F511_37839, F511_42229, F511_13207, F511_32817, F511_32629, F511_31899, F511_12928, F511_39202, F511_13835, F511_19293, F511_09833, F511_10906, F511_46095, F511_35808, F511_46781, F511_43641, F511_40886,
F511_31402, F511_41681, F511_22506, F511_15727, F511_14308, F511_06536, F511_19933, F511_44996, F511_22243, F511_43601, F511_06592, F511_23581, F511_09844, F511_36729, F511_42889, F511_40219, F511_43406, F511_20809, F511_12523, F511_32080, F511_04130, F511_37600, F511_07428, F511_23543, F511_24738,
F511_20145, F511_37969, F511_01146, F511_26737, F511_32879, F511_17597, F511_39710, F511_31143, F511_33166, F511_35573, F511_18334, F511_20569, F511_14917, F511_22635, F511_05385, F511_13359, F511_19032, F511_17673, F511_42317, F511_43357, F511_13308, F511_42112, F511_26204, F511_12970, F511_03570,
F511_12260, F511_31396, F511_23270, F511_46572, F511_27973, F511_26825, F511_30811, F511_43681, F511_44175, F511_45686, F511_34524, F511_15348, F511_37304, F511_47603, F511_03709, F511_45304, F511_38132, F511_46535, F511_27610, F511_15826, F511_02170, F511_37706, F511_39778, F511_44117, F511_44869,
F511_04809, F511_30100, F511_45026, F511_29945, F511_12827, F511_42106, F511_22752, F511_33032, F511_44635, F511_14389, F511_44876, F511_42461, F511_45861, F511_47072, F511_24144, F511_08831, F511_21168, F511_12915, F511_16971, F511_42189, F511_43450, F511_19125, F511_35145, F511_42999, F511_17703,
F511_38313, F511_20723, F511_47039, F511_09068, F511_21284, F511_35050, F511_11103, F511_14216, F511_45382, F511_09727, F511_14193, F511_14300, F511_15830, F511_19374, F511_30592, F511_43666, F511_21861, F511_20252, F511_17513, F511_43600, F511_46134, F511_16951, F511_28796, F511_37992, F511_31596

Regulon: F511_14425 targets
